Pathway: Arrhythmogenic right ventricular cardiomyopathy - Perognathus longimembris pacificus (Pacific pocket mouse)
KEGG pathway plop05412
Organism: Perognathus longimembris pacificus (Pacific pocket mouse) (Eukaryotes > Animals > Mammals > Rodents)
Genes are placed on KEGG's reference pathway by orthology. The organism may not use every step.
Class: Human Diseases > Cardiovascular disease

Arrhythmogenic right ventricular cardiomyopathy (ARVC) is an inherited heart muscle disease that may result in arrhythmia, heart failure, and sudden death. The hallmark pathological findings are progressive myocyte loss and fibrofatty replacement, with a predilection for the right ventricle. A number of genetic studies have identified mutations in various components of the cardiac desmosome that have important roles in the pathogenesis of ARVC. Disruption of desmosomal function by defective proteins might lead to death of myocytes under mechanical stress. The myocardial injury may be accompanied by inflammation. Since regeneration of cardiac myocytes is limited, repair by fibrofatty replacement occurs. Several studies have implicated that desmosome dysfunction results in the delocalization and nuclear translocation of plakoglobin. As a result, competition between plakoglobin and beta-catenin will lead to the inhibition of Wnt/beta-catenin signaling, resulting in a shift from a myocyte fate towards an adipocyte fate of cells. The ryanodine receptor plays a crucial part in electromechanical coupling by control of release of calcium from the sarcoplasmic reticulum into the cytosol. Therefore, defects in this receptor could result in an imbalance of calcium homeostasis that might trigger cell death.

Interactions and regulation (reference wiring, genes placed by orthology)
  Lama2/Lama1 binds Dag1.
  Dag1 binds Dag1.
  Sspn binds the complex of Sgcd + Sgcg/Sgcz + Sgcb + Sgca/Sgce.
  The complex of Sgcd + Sgcg/Sgcz + Sgcb + Sgca/Sgce binds Dag1.
  Dmd binds Dag1.
  Cav3 binds Nos1.
  Nos1 binds the complex of Snta1/Sntb2/Sntb1 + Dtna + Dmd.
  Calcium cation activates Ryr2.
  Cdh2 binds Cdh2.
  Ctnnb1 activates Tcf7 group (Tcf7, Tcf7l1, Tcf7l2, Lef1, 125345434 [TCF7L2], 125345456 [TCF7L2]).
  Jup activates Tcf7 group.
  Dsc2 has lost its interaction with Dsc2.
  125363998 [DSG2] has lost its interaction with 125363998 [DSG2].
  Dsc2 has lost its interaction with 125363998 [DSG2].
  Gja1 binds Gja1.
  125363998 [DSG2] has lost its interaction with Dsc2.

Genes
  Ctnnb1 (125342497): catenin beta-1 [K02105]
  Tcf7 (125342174): transcription factor 7 isoform X1 [K02620]
  Tcf7l1 (125356229): transcription factor 7-like 1 [K04490]
  125345434: LOW QUALITY PROTEIN: transcription factor 7-like 2 [K04491]
  125345456: LOW QUALITY PROTEIN: transcription factor 7-like 2 [K04491]
  Tcf7l2 (125346046): transcription factor 7-like 2 isoform X1 [K04491]
  Lef1 (125341448): lymphoid enhancer-binding factor 1 isoform X1 [K04492]
  Cacna1c (125342716): LOW QUALITY PROTEIN: voltage-dependent L-type calcium channel subunit alpha-1C [K04850]
  Cacna1d (125358578): voltage-dependent L-type calcium channel subunit alpha-1D isoform X1 [K04851]
  Cacna1f (125343296): voltage-dependent L-type calcium channel subunit alpha-1F [K04853]
  Cacna1s (125360227): LOW QUALITY PROTEIN: voltage-dependent L-type calcium channel subunit alpha-1S [K04857]
  Cacna2d1 (125346954): voltage-dependent calcium channel subunit alpha-2/delta-1 isoform X1 [K04858]
  Cacna2d2 (125342682): voltage-dependent calcium channel subunit alpha-2/delta-2 isoform X1 [K04859]
  Cacna2d3 (125358575): voltage-dependent calcium channel subunit alpha-2/delta-3 [K04860]
  Cacnb1 (125365807): voltage-dependent L-type calcium channel subunit beta-1 isoform X1 [K04862]
  Cacnb2 (125367239): voltage-dependent L-type calcium channel subunit beta-2 isoform X1 [K04863]
  Cacnb3 (125365324): voltage-dependent L-type calcium channel subunit beta-3 isoform X1 [K04864]
  Cacnb4 (125350665): voltage-dependent L-type calcium channel subunit beta-4 isoform X1 [K04865]
  Cacng1 (125365887): voltage-dependent calcium channel gamma-1 subunit [K04866]
  Cacng2 (125353776): voltage-dependent calcium channel gamma-2 subunit [K04867]
  Cacng3 (125340785): voltage-dependent calcium channel gamma-3 subunit [K04868]
  Cacng4 (125365780): voltage-dependent calcium channel gamma-4 subunit [K04869]
  Cacng5 (125365921): voltage-dependent calcium channel gamma-5 subunit [K04870]
  Cacng6 (125368520): voltage-dependent calcium channel gamma-6 subunit [K04871]
  Cacng7 (125368418): voltage-dependent calcium channel gamma-7 subunit [K04872]
  Cacng8 (125338637): voltage-dependent calcium channel gamma-8 subunit [K04873]
  Ryr2 (125366778): LOW QUALITY PROTEIN: ryanodine receptor 2 [K04962]
  Lama2 (125357277): laminin subunit alpha-2 [K05637]
  Lama1 (125364133): laminin subunit alpha-1 [K05637]
  Ctnna1 (125340185): catenin alpha-1 isoform X1 [K05691]
  Ctnna3 (125346374): catenin alpha-3 [K05691]
  Ctnna2 (125356242): catenin alpha-2 [K05691]
  125338676: actin, cytoplasmic 1-like [K05692]
  Actb (125338866): actin, cytoplasmic 1 [K05692]
  125339041: actin, cytoplasmic 1-like [K05692]
  125350357: actin, cytoplasmic 2-like isoform X1 [K05692]
  125353241: actin, cytoplasmic 2-like [K05692]
  Actg1 (125366560): actin, cytoplasmic 2 [K05692]
  Itgb1 (125366727): integrin beta-1 [K05719]
  Slc8a1 (125356518): sodium/calcium exchanger 1 isoform X1 [K05849]
  Slc8a3 (125363265): sodium/calcium exchanger 3 isoform X1 [K05849]
  Slc8a2 (125368402): sodium/calcium exchanger 2 isoform X1 [K05849]
  Atp2a1 (125340337): P-type Ca2+ transporter type 2A [K05853; EC 7.2.2.10]
  Atp2a2 (125349127): P-type Ca2+ transporter type 2A [K05853; EC 7.2.2.10]
  Atp2a3 (125365398): P-type Ca2+ transporter type 2A [K05853; EC 7.2.2.10]
  Dag1 (125342561): dystroglycan 1 [K06265]
  Itga2b (125365988): integrin alpha-IIb isoform X1 [K06476]
  Itga1 (125367498): integrin alpha-1 [K06480]
  Itga2 (125367487): integrin alpha-2 [K06481]
  Itga3 (125365969): integrin alpha-3 isoform X1 [K06482]
  Itga4 (125350497): integrin alpha-4 [K06483]
  Itga5 (125363601): integrin alpha-5 [K06484]
  Itga6 (125350555): integrin alpha-6 isoform X1 [K06485]
  Itgav (125350485): integrin alpha-V [K06487]
  Itgb3 (125366291): integrin beta-3 [K06493]
  Itgb4 (125365686): integrin beta-4 isoform X1 [K06525]
  Itga7 (125363375): integrin alpha-7 isoform X1 [K06583]
  Itga8 (125366767): integrin alpha-8 [K06584]
  Itga9 (125342437): integrin alpha-9 [K06585]
  Itga10 (125355511): integrin alpha-10 isoform X1 [K06586]
  Itga11 (125338720): integrin alpha-11 [K06587]
  Itgb5 (125351789): integrin beta-5 [K06588]
  Itgb6 (125350628): integrin beta-6 [K06589]
  Itgb7 (125364132): integrin beta-7 isoform X1 [K06590]
  Itgb8 (125346836): integrin beta-8 isoform X1 [K06591]
  Cdh2 (125363913): cadherin-2 [K06736]
  Gja1 (125357242): gap junction alpha-1 protein [K07372]
  125363998: desmoglein-2-like [K07597]
  Dsc2 (125364111): desmocollin-2 isoform X1 [K07601]
  Des (125350272): desmin [K07610]
  Jup (125365560): junction plakoglobin [K10056]
  Dmd (125343861): dystrophin isoform X1 [K10366]
  Dsp (125353085): desmoplakin isoform X1 [K10381]
  Sgcd (125342157): delta-sarcoglycan isoform X1 [K12563]
  Sgcg (125347907): gamma-sarcoglycan [K12564]
  Sgca (125365600): alpha-sarcoglycan isoform X1 [K12565]
  Sgcb (125364652): beta-sarcoglycan [K12566]
  Emd (125344020): emerin [K12569]
  Lmna (125359056): lamin [K12641]
  Pkp2 (125366440): plakophilin-2 [K12642]
  Cav3 (125358120): caveolin-3 [K12959]
  Nos1 (125349073): nitric-oxide synthase, brain [K13240; EC 1.14.13.39]
  Actn3 (125361386): alpha-actinin-3 [K21073]
  Actn2 (125367146): alpha-actinin-2 [K21073]
  Sspn (125342911): sarcospan [K22194]
  Snta1 (125353381): alpha-1-syntrophin [K24063]
  Sntb2 (125358245): beta-2-syntrophin [K24064]
  Sntb1 (125360921): beta-1-syntrophin [K24064]
  Dtna (125364031): dystrobrevin alpha isoform X1 [K26998]
  Sgce (125347016): epsilon-sarcoglycan isoform X1 [K27061]
  Sgcz (125339332): zeta-sarcoglycan isoform X1 [K27062]
